One subsystem of EMBL GEMs Gordonia soli NBRC 108243, a genome-scale metabolic model of Gordonia soli NBRC 108243: 27 reactions and 13 genes.
The model file names no subsystems; reactions are grouped by the subsystem or pathway that their identifiers have in BiGG, VMH, KEGG or MetaCyc, so a group may be only a fragment of its pathway.

- Calcium [cytosol] + Sodium [periplasm] <=> Sodium [cytosol] + Calcium [periplasm]. Calcium / sodium antiporter (1:1), no gene assigned.
- H+ [cytosol] + 2 Chloride [periplasm] => 2 Chloride [cytosol] + H+ [periplasm]. Chloride transport out via proton antiport (2:1) (periplasm), encoded by WP_007617511.1.
- Enterochelin + UDPglucose => H+ + UDP + Enterobactin monoglycosylated in the cytosol. Glycosyl transferase, no gene assigned.
- UDPglucose + Enterobactin monoglycosylated => H+ + UDP + Salmochelin-S4 in the cytosol. Glycosyl transferase, no gene assigned.
- Reduced FMN + Isethionic acid + O2 => FMN + Glycolaldehyde + H+ + H2O + Sulfite in the cytosol. FMNH2-dependent monooxygenase (EC 1.14.14.5), encoded by WP_007617874.1 or WP_007618328.1.
- Reduced FMN + Methanesulfonate + O2 => Formaldehyde + FMN + H+ + H2O + Sulfite in the cytosol. FMNH2-dependent monooxygenase (methanesulfonate) (EC 1.14.14.5), encoded by WP_007617874.1 or WP_007618328.1.
- Ethanesulfonate + Reduced FMN + O2 => Acetaldehyde + FMN + H+ + H2O + Sulfite in the cytosol. FMNH2-dependent monooxygenase (ethanesulfonate), encoded by WP_007617874.1 or WP_007618328.1.
- Butanesulfonate + Reduced FMN + O2 => Butanal + FMN + H+ + H2O + Sulfite in the cytosol. FMNH2-dependent monooxygenase (butanesulfonate) (EC 1.14.14.5), encoded by WP_007617874.1 or WP_007618328.1.
- ATP [cytosol] + H2O [cytosol] + Fe2+ [periplasm] => ADP [cytosol] + Fe2+ [cytosol] + H+ [cytosol] + Phosphate [cytosol]. Iron (II) transport via ABC system (periplasm), encoded by WP_007624649.1.
- Enterochelin [periplasm] + H+ [periplasm] => H+ [cytosol] + Enterochelin [extracellular space]. Enterochelin transport (secretion periplasm), no gene assigned.
- 2 H+ [cytosol] + Magnesium [periplasm] <=> Magnesium [cytosol] + 2 H+ [periplasm]. Magnesium (Mg+2) transport in/out via proton antiport (periplasm), no gene assigned.
- ATP [cytosol] + H2O [cytosol] + Magnesium [periplasm] => ADP [cytosol] + H+ [cytosol] + Magnesium [cytosol] + Phosphate [cytosol]. Magnesium (Mg+2) ABC transporter (ubtake, periplasm) (EC 3.6.3.2), encoded by WP_007616467.1.
- Mn2+ [cytosol] + H+ [periplasm] => H+ [cytosol] + Mn2+ [periplasm]. Manganese (Mn+2) transport out via proton antiport (periplasm), encoded by WP_007616189.1.
- Sodium [cytosol] + 2 H+ [periplasm] => 2 H+ [cytosol] + Sodium [periplasm]. Sodium proton antiporter (H:NA is 2) (periplasm), encoded by WP_007621061.1 or WP_007624123.1.
- Sodium [cytosol] + H+ [periplasm] => H+ [cytosol] + Sodium [periplasm]. Sodium transport out via proton antiport (cytoplasm to periplasm), encoded by WP_007620974.1 or WP_007623713.1.
- Ammonium [periplasm] <=> Ammonium [cytosol]. Ammonia reversible transport (periplasm), spontaneous (no gene).
- Nickel [cytosol] + H+ [periplasm] => H+ [cytosol] + Nickel [periplasm]. Nickle (Ni+2) transport out via proton antiport (periplasm), encoded by WP_007616189.1.
- H+ [periplasm] + Phosphate [periplasm] <=> H+ [cytosol] + Phosphate [cytosol]. Phosphate reversible transport via symport (periplasm), no gene assigned.
- H+ [periplasm] + Salmochelin-S4 [periplasm] => H+ [cytosol] + Salmochelin-S4 [extracellular space]. Salmochelin S4 transport secretion periplasm, no gene assigned.
- Zinc [cytosol] + H+ [periplasm] => H+ [cytosol] + Zinc [periplasm]. Zinc (Zn+2) transport out via proton antiport (periplasm), encoded by WP_007616189.1.
- Cadmium [cytosol] + H+ [periplasm] => H+ [cytosol] + Cadmium [periplasm]. Cadmium (Cd+2) transport out via proton antiport (periplasm), encoded by WP_007616189.1.
- Cadmium [periplasm] => Cadmium [cytosol]. Cadmium (+2) transport in via permease (no H+), no gene assigned.
- ATP [cytosol] + Co2+ [cytosol] + H2O [cytosol] => ADP [cytosol] + H+ [cytosol] + Phosphate [cytosol] + Co2+ [periplasm]. Cobalt (Co+2) ABC transporter (periplasm), encoded by WP_007623922.1.
- Co2+ [periplasm] => Co2+ [cytosol]. Cobalt transport in via permease (no H+), no gene assigned.
- Co2+ [cytosol] + H+ [periplasm] => H+ [cytosol] + Co2+ [periplasm]. Cobalt (Co+2) transport out via proton antiport (periplasm), encoded by WP_007616189.1.
- H+ [periplasm] + Potassium [periplasm] => H+ [cytosol] + Potassium [cytosol]. Potassium transport in via proton symport (periplasm), encoded by WP_007616955.1 or WP_007621412.1.
- Potassium [cytosol] + H+ [periplasm] => H+ [cytosol] + Potassium [periplasm]. Potassium transport out via proton antiport (periplasm), encoded by WP_007623713.1.

Genes: WP_007616189.1, WP_007617511.1, WP_007623922.1, WP_007617874.1, WP_007618328.1, WP_007624649.1, WP_007616955.1, WP_007621412.1, WP_007623713.1, WP_007616467.1, WP_007621061.1, WP_007624123.1, WP_007620974.1

Subsystem: Inorganic Ion Transport and Metabolism